Pathway: Cyanoamino acid metabolism - Halorubrum ruber
KEGG pathway hss00460
Organism: Halorubrum ruber (Prokaryotes > Archaea > Methanobacteriota > Halorubrum)
The steps and any description are KEGG's general ones. This genome's genes are matched to them by orthology.
Class: Metabolism > Metabolism of other amino acids

Reactions
* L-Asparagine => L-Aspartate. L-Asparagine + H2O <=> L-Aspartate + Ammonia (R00485, EC 3.5.1.1). Catalysed by L-asparaginase: J7656_03760; L-asparaginase / beta-aspartyl-peptidase: J7656_03320.
* Dhurrin => (S)-4-Hydroxymandelonitrile. Dhurrin + H2O <=> (S)-4-Hydroxymandelonitrile + beta-D-Glucose (R10035, EC 3.2.1.21). Catalysed by beta-glucosidase: J7656_10425.
* Glycine <=> L-Serine. 5,10-Methylenetetrahydrofolate + Glycine + H2O <=> Tetrahydrofolate + L-Serine (R00945, EC 2.1.2.1). Catalysed by glycine hydroxymethyltransferase: J7656_03885.
* Prunasin => Mandelonitrile. Prunasin + H2O <=> Mandelonitrile + D-Glucose (R02558, EC 3.2.1.21). Catalysed by beta-glucosidase: J7656_10425.
* Amygdalin => Prunasin. Prunasin + D-Glucose <=> Amygdalin + H2O (R02985, EC 3.2.1.21). Catalysed by beta-glucosidase: J7656_10425.
* Lotaustralin => (2R)-2-Hydroxy-2-methylbutanenitrile. Lotaustralin + H2O <=> (2R)-2-Hydroxy-2-methylbutanenitrile + beta-D-Glucose (R10039, EC 3.2.1.21). Catalysed by beta-glucosidase: J7656_10425.
* Linamarin => Acetone cyanohydrin. Linamarin + H2O <=> Acetone cyanohydrin + beta-D-Glucose (R10040, EC 3.2.1.21). Catalysed by beta-glucosidase: J7656_10425.
